One subsystem of Path2Models BMID000000142228, a genome-scale metabolic model of Gordonia sp. KTR9: 8 reactions and 39 genes.
The model assigns no subsystems; reactions are grouped by the KEGG pathway of their KEGG reaction, so a group may be only a fragment of its pathway. Arrows are two-way because the pipeline did not curate directions.

- H(+) + NADH(2-) + acetoacetyl-CoA(4-) <-> (S)-3-hydroxybutanoyl-CoA(4-) + NAD(+) in the intracellular. (S)-3-Hydroxybutanoyl-CoA:NAD+ oxidoreductase (EC 1.1.1.157, 1.1.1.211, 1.1.1.35), encoded by KTR9_4411 or KTR9_0649 or KTR9_0783 or KTR9_4001.
- H2O + crotonoyl-CoA(4-) <-> (S)-3-hydroxybutanoyl-CoA(4-) in the intracellular. (S)-3-Hydroxybutanoyl-CoA hydro-lyase (EC 4.2.1.-, 4.2.1.116, 4.2.1.17, 4.2.1.55), encoded by KTR9_0175 or KTR9_0809 or KTR9_0830 or KTR9_1186 or KTR9_1444 or KTR9_1448 or KTR9_2355 or KTR9_2617 or KTR9_2789 or KTR9_3312 or KTR9_3893 or KTR9_3913 or KTR9_4097 or KTR9_4098 or KTR9_4352 or KTR9_4411.
- H(+) + NADH(2-) + crotonoyl-CoA(4-) <-> butanoyl-CoA + NAD(+) in the intracellular. Butanoyl-CoA:(acceptor) 2,3-oxidoreductase (EC 1.3.1.44, 1.3.8.1, 1.3.99.2), encoded by KTR9_0919.
- CoA + acetoacetyl-CoA(4-) <-> 2 acetyl-CoA(4-) in the intracellular. Acetyl-CoA:acetyl-CoA C-acetyltransferase (EC 2.3.1.16, 2.3.1.9), encoded by KTR9_0566 or KTR9_1441 or KTR9_1543 or KTR9_1591 or KTR9_1885 or KTR9_2811 or KTR9_2852 or KTR9_3400 or KTR9_3898 or KTR9_3903 or KTR9_3922 or KTR9_4095 or KTR9_4297 or KTR9_4356 or KTR9_4412.
- 2-oxoglutarate + L-2-aminoadipate <-> 2-oxoadipate(2-) + L-glutamate in the intracellular. L-2-aminoadipate:2-oxoglutarate aminotransferase (EC 2.6.1.39), encoded by KTR9_4009.
- CO(2) + crotonoyl-CoA(4-) + a reduced electron-transfer flavoprotein <-> Electron-transferring flavoprotein + glutaryl-CoA(5-) in the intracellular. Glutaryl-CoA:(acceptor) 2,3-oxidoreductase (decarboxylating) (EC 1.3.8.6, 1.3.99.7), encoded by KTR9_4132.
- dihydrolipoylprotein + glutaryl-CoA(5-) <-> CoA + [Dihydrolipoyllysine-residue succinyltransferase] S-glutaryldihydrolipoyllysine in the intracellular. Glutaryl-CoA:dihydrolipoamide S-succinyltransferase (EC 2.3.1.61), encoded by KTR9_3065.
- H2O + N(6)-hydroxy-L-lysine zwitterion + NADP(+) <-> dioxygen + NADPH + L-lysinium(1+) in the intracellular. L-lysine,NADPH:oxygen oxidoreductase (6-hydroxylating) (EC 1.14.13.59), encoded by KTR9_0498.

Subsystem: Lysine degradation